EMBL GEMs Ornatilinea apprima P3M 1: Cysteine Metabolism
Organism: Ornatilinea apprima P3M 1
13 reactions and 14 genes.
The model file names no subsystems; reactions are grouped by the subsystem or pathway that their identifiers have in BiGG, VMH, KEGG or MetaCyc, so a group may be only a fragment of its pathway.

- Cys-Gly + H2O -> L-Cysteine + Glycine in the cytosol. Alanyl aminopeptidase (cys-gly) (EC 3.4.13.18), no gene assigned.
- O-Acetyl-L-serine + Reduced thioredoxin + Thiosulfate <-> Acetate + L-Cysteine + H+ + Sulfite + Oxidized thioredoxin in the cytosol. Cysteine synthase  Thiosulfate (EC 2.5.1.47, 2.5.1.49, 4.2.99.8), encoded by WP_075064072.1.
- L-Cysteine + H2O -> Hydrogen sulfide + Ammonium + Pyruvate in the cytosol. Cysteine Desulfhydrase (EC 4.4.1.8), encoded by WP_075064116.1.
- O-Acetyl-L-serine + Hydrogen sulfide -> Acetate + L-Cysteine + H+ in the cytosol. Cysteine synthase (EC 2.5.1.65), encoded by WP_075063786.1 or WP_075064072.1.
- 2-Oxoglutarate + L-Cysteine <-> L-Glutamate + Mercaptopyruvate in the cytosol. Cysteine transaminase (EC 2.6.1.3), encoded by WP_075061074.1.
- O-Acetyl-L-serine + Hydrogen sulfide -> Acetate + L-Cysteine in the cytosol. Cysteine synthase (EC 2.5.1.47, 2.5.1.65), encoded by WP_075064072.1.
- ATP + GTP + H2O + Sulfate -> Adenosine 5'-phosphosulfate + GDP + Phosphate + Diphosphate in the cytosol. Sulfate adenyltransferase (EC 2.7.7.4), encoded by WP_075063863.1.
- Adenosine 5'-phosphosulfate + ATP -> ADP + H+ + 3'-Phosphoadenylyl sulfate in the cytosol. Adenylyl-sulfate kinase (EC 2.7.1.25), encoded by WP_075062723.1.
- 3'-Phosphoadenylyl sulfate + Reduced thioredoxin -> 2 H+ + Adenosine 3',5'-bisphosphate + Sulfite + Oxidized thioredoxin in the cytosol. Phosphoadenylyl-sulfate reductase (thioredoxin) (EC 1.8.4.8), encoded by WP_075063086.1 or WP_075063627.1 or WP_082389889.1.
- H2O + Adenosine 3',5'-bisphosphate -> AMP + Phosphate in the cytosol. 3',5'-bisphosphate nucleotidase (EC 3.1.3.7), encoded by WP_075063794.1.
- Glutaredoxin (reduced) + 3'-Phosphoadenylyl sulfate -> Glutaredoxin (oxidized) + 2 H+ + Adenosine 3',5'-bisphosphate + Sulfite in the cytosol. Phosphoadenylyl-sulfate reductase (glutaredoxin) (EC 1.8.4.8), encoded by WP_075062359.1.
- Acetyl-CoA + L-Serine <-> O-Acetyl-L-serine + Coenzyme A in the cytosol. Serine O-acetyltransferase (EC 2.3.1.30), encoded by WP_075063787.1 or WP_082390208.1.
- O-Acetyl-L-serine + Thiosulfate -> Acetate + S-Sulfo-L-cysteine in the cytosol. O-acetyl-L-serine sulfhydrylase (EC 2.5.1.47), encoded by WP_075064072.1 or WP_075064259.1.

Genes: WP_075062723.1, WP_075064072.1, WP_075063794.1, WP_075064116.1, WP_075063786.1, WP_075061074.1, WP_075063086.1, WP_075063627.1, WP_082389889.1, WP_075062359.1, WP_075063863.1, WP_075063787.1, WP_082390208.1, WP_075064259.1